GDP-L-fucose biosynthesis via de novo pathway in Pedobacter antarcticus 4BY

Class: Nucleotide-sugar biosynthesis. Proteins placed by automatic annotation (unreviewed entries).

Sub-pathway: GDP-L-fucose from GDP-alpha-D-mannose
Step 2 of 2: GDP-L-fucose synthase (EC 1.1.1.271). Genes: fcl (N180_06010, A0A081PGH1)
  GDP-beta-L-fucose + NADP(+) = GDP-4-dehydro-alpha-D-rhamnose + NADPH + H(+) [RHEA:18885]
